# Oxidative phosphorylation - Lactobacillus gasseri ATCC 33323
KEGG pathway lga00190
Organism: Lactobacillus gasseri ATCC 33323 (Prokaryotes > Bacteria > Bacilli > Lactobacillus)
Projected from a reference pathway through KEGG orthologs, so not all of it need apply to this organism.
Class: Metabolism > Energy metabolism

Genes:
* LGAS_1841: cytochrome bd quinol oxidase subunit 1 apoprotein [K00425; EC 7.1.1.7]
* LGAS_1842: cytochrome bd quinol oxidase subunit 2 apoprotein [K00426; EC 7.1.1.7]
* LGAS_1240: ATP synthase F1 subcomplex alpha subunit [K02111; EC 7.1.2.2, 7.2.2.1]
* LGAS_1238: ATP synthase F1 subcomplex beta subunit [K02112; EC 7.1.2.2, 7.2.2.1]
* LGAS_1239: F0F1-type ATP synthase, gamma subunit [K02115]
* LGAS_1241: ATP synthase F1 subcomplex delta subunit [K02113]
* LGAS_1237: ATP synthase F1 subcomplex epsilon subunit [K02114]
* LGAS_1244: F0F1-type ATP synthase, subunit a [K02108]
* LGAS_1242: ATP synthase F0 subcomplex B subunit [K02109]
* LGAS_1243: ATP synthase F0 subcomplex C subunit [K02110]
* LGAS_0834: Cation transport ATPase [K01535; EC 7.1.2.1]
* LGAS_1002: Inorganic pyrophosphatase/exopolyphosphatase [K15986; EC 3.6.1.1]

Modules complete in this genome:
* F-type ATPase, prokaryotes and chloroplasts (M00157)
